Organism: Hahella chejuensis KCTC 2396, genome GCF_000012985.1 (Gammaproteobacteria); 23 of 26 orthologous groups of one pathway present.

- AlaS, Alanyl-tRNA synthetase (COG0013; EC 6.1.1.7): HCH_RS23380 (WP_011398949.1, 876 aa)
  tRNA(Ala) + L-alanine + ATP = L-alanyl-tRNA(Ala) + AMP + diphosphate
- AsnS, Aspartyl/asparaginyl-tRNA synthetase (COG0017; EC 6.1.1.22): HCH_RS10210 (WP_011396134.1, 465 aa)
  tRNA(Asn) + L-asparagine + ATP = L-asparaginyl-tRNA(Asn) + AMP + diphosphate + H(+)
- ArgS, Arginyl-tRNA synthetase (COG0018; EC 6.1.1.19): HCH_RS05030 (WP_011395069.1, 578 aa)
  tRNA(Arg) + L-arginine + ATP = L-arginyl-tRNA(Arg) + AMP + diphosphate
- AspS, Aspartyl-tRNA synthetase (COG0173; EC 6.1.1.12): HCH_RS22105 (WP_011398681.1, 590 aa)
  tRNA(Asp) + L-aspartate + ATP = L-aspartyl-tRNA(Asp) + AMP + diphosphate
- CysS, Cysteinyl-tRNA synthetase (COG0215; EC 6.1.1.16): HCH_RS09795 (WP_011396054.1, 467 aa)
  tRNA(Cys) + L-cysteine + ATP = L-cysteinyl-tRNA(Cys) + AMP + diphosphate
- GatA, Asp-tRNAAsn/Glu-tRNAGln amidotransferase A subunit or related amidase (COG0154; EC 6.3.5.7): HCH_RS07060 (WP_011395491.1, 436 aa), HCH_RS23975 (WP_011399073.1, 484 aa), HCH_RS25735 (WP_041598937.1, 563 aa), HCH_RS29880 (WP_011400310.1, 513 aa)
  L-glutamyl-tRNA(Gln) + L-glutamine + ATP + H2O = L-glutaminyl-tRNA(Gln) + L-glutamate + ADP + phosphate + H(+)
- GatB, Asp-tRNAAsn/Glu-tRNAGln amidotransferase B subunit (COG0064): HCH_RS23980 (WP_011399074.1, 480 aa)
- GatC, Asp-tRNAAsn/Glu-tRNAGln amidotransferase C subunit (COG0721): HCH_RS23970 (WP_041598898.1, 95 aa)
- GlyS, Glycyl-tRNA synthetase beta subunit (COG0751; EC 6.1.1.14): HCH_RS00095 (WP_011394021.1, 692 aa)
  tRNA(Gly) + glycine + ATP = glycyl-tRNA(Gly) + AMP + diphosphate
- GlyQ, Glycyl-tRNA synthetase alpha subunit (COG0752; EC 6.1.1.14): HCH_RS00100 (WP_011394022.1, 315 aa)
  tRNA(Gly) + glycine + ATP = glycyl-tRNA(Gly) + AMP + diphosphate
- HisS, Histidyl-tRNA synthetase (COG0124; EC 6.1.1.21): HCH_RS05055 (WP_011395074.1, 209 aa), HCH_RS19905 (WP_202945371.1, 425 aa)
  tRNA(His) + L-histidine + ATP = L-histidyl-tRNA(His) + AMP + diphosphate + H(+)
- IleS, Isoleucyl-tRNA synthetase (COG0060; EC 6.1.1.5): HCH_RS26690 (WP_011399643.1, 941 aa)
  tRNA(Ile) + L-isoleucine + ATP = L-isoleucyl-tRNA(Ile) + AMP + diphosphate
- LeuS, Leucyl-tRNA synthetase (COG0495; EC 6.1.1.4): HCH_RS24050 (WP_011399091.1, 861 aa)
  tRNA(Leu) + L-leucine + ATP = L-leucyl-tRNA(Leu) + AMP + diphosphate
- LysU, Lysyl-tRNA synthetase (class II) (COG1190; EC 6.1.1.6): HCH_RS08080 (WP_011395699.1, 507 aa)
  tRNA(Lys) + L-lysine + ATP = L-lysyl-tRNA(Lys) + AMP + diphosphate
- MetG, Methionyl-tRNA synthetase (COG0143; EC 6.1.1.10): HCH_RS08600 (WP_011395803.1, 681 aa)
  tRNA(Met) + L-methionine + ATP = L-methionyl-tRNA(Met) + AMP + diphosphate
- PheS, Phenylalanyl-tRNA synthetase alpha subunit (COG0016; EC 6.1.1.20): HCH_RS20485 (WP_011398343.1, 331 aa)
  tRNA(Phe) + L-phenylalanine + ATP = L-phenylalanyl-tRNA(Phe) + AMP + diphosphate + H(+)
- PheT, Phenylalanyl-tRNA synthetase beta subunit (COG0072; EC 6.1.1.20): HCH_RS20480 (WP_011398342.1, 790 aa)
  tRNA(Phe) + L-phenylalanine + ATP = L-phenylalanyl-tRNA(Phe) + AMP + diphosphate + H(+)
- ProS, Prolyl-tRNA synthetase (COG0442; EC 6.1.1.15): HCH_RS21410 (WP_011398532.1, 574 aa)
  tRNA(Pro) + L-proline + ATP = L-prolyl-tRNA(Pro) + AMP + diphosphate
- SerS, Seryl-tRNA synthetase (COG0172; EC 6.1.1.11): HCH_RS11105 (WP_011396325.1, 427 aa)
  (1) tRNA(Ser) + L-serine + ATP = L-seryl-tRNA(Ser) + AMP + diphosphate + H(+). (2) tRNA(Sec) + L-serine + ATP = L-seryl-tRNA(Sec) + AMP + diphosphate + H(+)
- TrpS, Tryptophanyl-tRNA synthetase (COG0180; EC 6.1.1.2): HCH_RS11555 (WP_011396421.1, 336 aa), HCH_RS21260 (WP_011398502.1, 404 aa)
  tRNA(Trp) + L-tryptophan + ATP = L-tryptophyl-tRNA(Trp) + AMP + diphosphate + H(+)
- TyrS, Tyrosyl-tRNA synthetase (COG0162; EC 6.1.1.1): HCH_RS28115 (WP_011399941.1, 400 aa)
  tRNA(Tyr) + L-tyrosine + ATP = L-tyrosyl-tRNA(Tyr) + AMP + diphosphate + H(+)
- ThrS, Threonyl-tRNA synthetase (COG0441; EC 6.1.1.3): HCH_RS20505 (WP_011398347.1, 637 aa)
  tRNA(Thr) + L-threonine + ATP = L-threonyl-tRNA(Thr) + AMP + diphosphate + H(+)
- ValS, Valyl-tRNA synthetase (COG0525; EC 6.1.1.9): HCH_RS08740 (WP_041599371.1, 951 aa)
  tRNA(Val) + L-valine + ATP = L-valyl-tRNA(Val) + AMP + diphosphate
Not found in this genome: GRS1 (COG0423), LysS (COG1384), SepRS (COG2024)

Pathway or system: Aminoacyl-tRNA synthetases.
